L-ascorbate biosynthesis IV (animals, D-glucuronate pathway) in Paragemmobacter aquarius
Subsystem of Gemmobacter-aquarius (paromita98/RECONSTRUCTION-OF-GENOME-SCALE-METABOLIC-MODEL), a genome-scale metabolic model of Paragemmobacter aquarius. It holds 5 reactions.

1. D-Glucono-1,5-lactone lactonohydrolase (rxn01107_c0), EC 3.1.1.17
   H2O + Gluconolactone => H+ + GLCN  (cytosol)

2. L-Arabinono-1,5-lactone lactonohydrolase (rxn01829_c0), EC 3.1.1.17
   H2O + L-Arabinono-1,5-lactone => H+ + L-Arabinonate  (cytosol)

3. L-Gulono-1,4-lactone lactonohydrolase (rxn02100_c0), EC 3.1.1.17
   H2O + L-Gulonolactone <=> H+ + Gulonate  (cytosol)

4. epsilon-Caprolactone lactonohydrolase (rxn02663_c0), EC 3.1.1.17
   H2O + 2-Oxepanone => H+ + 6-Hydroxyhexanoate  (cytosol)

5. L-Dehydroascorbate lactonohydrolase (rxn03275_c0), EC 3.1.1.17
   H2O + Dehydroascorbate => 2,3-Dioxo-L-gulonate  (cytosol)